Molybdopterin biosynthesis in Bursaphelenchus okinawaensis

Class: Cofactor biosynthesis. Proteins placed by automatic annotation (unreviewed entries).

Member: molybdopterin synthase (EC 2.8.1.12). Genes: BOKJ2_LOCUS822 (A0A811JSK5)
  2 [molybdopterin-synthase sulfur-carrier protein]-C-terminal-Gly-aminoethanethioate + cyclic pyranopterin phosphate + H2O = molybdopterin + 2 [molybdopterin-synthase sulfur-carrier protein]-C-terminal Gly-Gly + 2 H(+) [RHEA:26333]
Member: molybdopterin molybdotransferase (EC 2.10.1.1); molybdopterin adenylyltransferase (EC 2.7.7.75). Genes: BOKJ2_LOCUS10656 (A0A811L8M0)
  adenylyl-molybdopterin + molybdate = Mo-molybdopterin + AMP + H(+) [RHEA:35047]
  molybdopterin + ATP + H(+) = adenylyl-molybdopterin + diphosphate [RHEA:31331]
Member: cyclic pyranopterin monophosphate synthase (EC 4.6.1.17); GTP 3',8-cyclase (EC 4.1.99.22). Genes: BOKJ2_LOCUS9729 (A0A811L4H5)
  (8S)-3',8-cyclo-7,8-dihydroguanosine 5'-triphosphate = cyclic pyranopterin phosphate + diphosphate [RHEA:49580]
  GTP + AH2 + S-adenosyl-L-methionine = (8S)-3',8-cyclo-7,8-dihydroguanosine 5'-triphosphate + 5'-deoxyadenosine + L-methionine + A + H(+) [RHEA:49576]
Other members. Genes: BOKJ2_LOCUS1118 (A0A811JSL1)
